Organism: Photobacterium carnosum. Proteins placed by automatic annotation (unreviewed entries).

Member: glucose-6-phosphate isomerase (EC 5.3.1.9). Genes: pgi (CIK00_18350, A0A2N4UN27)
  alpha-D-glucose 6-phosphate = beta-D-fructose 6-phosphate [RHEA:11816]
Member: triose-phosphate isomerase (EC 5.3.1.1). Genes: tpiA (CIK00_06495, A0A2N4UUG7)
  D-glyceraldehyde 3-phosphate = dihydroxyacetone phosphate [RHEA:18585]
Member: phosphoenolpyruvate carboxykinase (ATP) (EC 4.1.1.49). Genes: pckA (CIK00_14600, A0A2N4UQ79)
  oxaloacetate + ATP = phosphoenolpyruvate + ADP + CO2 [RHEA:18617]

Pathway: gluconeogenesis (carbohydrate biosynthesis) in Photobacterium carnosum.
